Organism: Secale cereale
Source: MapMan bin assignment (PLAZA 5.0)

Genes assigned to this bin (3):
- GWHGASIY014046
- GWHGASIY014047
- GWHGASIY028104

MapMan bin: Phytohormone action > auxin > transport > polar auxin transport > regulatory kinase (PINOID)
Identifier: 11.2.4.1.2
Parent bin: Phytohormone action > auxin > transport > polar auxin transport
